EMBL GEMs Streptomyces cattleya NRRL 8057 DSM 46488: Glycerophospholipid metabolism
Organism: Streptomyces cattleya NRRL 8057 DSM 46488
67 reactions and 20 genes.
The model file names no subsystems; reactions are grouped by the subsystem or pathway that their identifiers have in BiGG, VMH, KEGG or MetaCyc, so a group may be only a fragment of its pathway.

1. 2-acyl-glycerophospho-ethanolamine acyltransferase (n-C12:0) (2AGPEAT120)
   2-Acyl-sn-glycero-3-phosphoethanolamine (n-C12:0) + ATP + Dodecanoate (n-C12:0) → AMP + Phosphatidylethanolamine (didodecanoyl, n-C12:0) + Diphosphate  (cytosol)
   Genes: WP_014151718.1 or WP_014628183.1

2. 2-acyl-glycerophospho-ethanolamine acyltransferase (n-C14:0) (2AGPEAT140)
   2-Acyl-sn-glycero-3-phosphoethanolamine (n-C14:0) + ATP + Tetradecanoate (n-C14:0) → AMP + Phosphatidylethanolamine (ditetradecanoyl, n-C14:0) + Diphosphate  (cytosol)
   Genes: WP_014151718.1 or WP_014628183.1

3. 2-acyl-glycerophospho-ethanolamine acyltransferase (n-C14:1) (2AGPEAT141)
   2-Acyl-sn-glycero-3-phosphoethanolamine (n-C14:1) + ATP + Tetradecenoate (n-C14:1) → AMP + Phosphatidylethanolamine (ditetradec-7-enoyl, n-C14:1) + Diphosphate  (cytosol)
   Genes: WP_014151718.1 or WP_014628183.1

4. 2-acyl-glycerophospho-ethanolamine acyltransferase (n-C16:1) (2AGPEAT161)
   2-Acyl-sn-glycero-3-phosphoethanolamine (n-C16:1) + ATP + Hexadecenoate (n-C16:1) → AMP + Phosphatidylethanolamine (dihexadec-9enoyl, n-C16:1) + Diphosphate  (cytosol)
   Genes: WP_014151718.1 or WP_014628183.1

5. 2-acyl-glycerophospho-ethanolamine acyltransferase (n-C18:0) (2AGPEAT180), EC 2.3.1.40
   2-Acyl-sn-glycero-3-phosphoethanolamine (n-C18:0) + ATP + Octadecanoate (n-C18:0) → AMP + Phosphatidylethanolamine (dioctadecanoyl, n-C18:0) + Diphosphate  (cytosol)
   Genes: WP_014151718.1 or WP_014628183.1

6. 2-acyl-glycerophospho-ethanolamine acyltransferase (n-C18:1) (2AGPEAT181)
   2-Acyl-sn-glycero-3-phosphoethanolamine (n-C18:1) + ATP + Octadecenoate (n-C18:1) → AMP + Phosphatidylethanolamine (dioctadec-11-enoyl, n-C18:1) + Diphosphate  (cytosol)
   Genes: WP_014151718.1 or WP_014628183.1

7. 2-acyl-glycerophospho-glycerol acyltransferase (n-C12:0) (2AGPGAT120)
   2-Acyl-sn-glycero-3-phosphoglycerol (n-C12:0) + ATP + Dodecanoate (n-C12:0) → AMP + Phosphatidylglycerol (didodecanoyl, n-C12:0) + Diphosphate  (cytosol)
   Genes: WP_014151718.1 or WP_014628183.1

8. 2-acyl-glycerophospho-glycerol acyltransferase (n-C14:0) (2AGPGAT140)
   2-Acyl-sn-glycero-3-phosphoglycerol (n-C14:0) + ATP + Tetradecanoate (n-C14:0) → AMP + Phosphatidylglycerol (ditetradecanoyl, n-C14:0) + Diphosphate  (cytosol)
   Genes: WP_014151718.1 or WP_014628183.1

9. 2-acyl-glycerophospho-glycerol acyltransferase (n-C14:1) (2AGPGAT141)
   2-Acyl-sn-glycero-3-phosphoglycerol (n-C14:1) + ATP + Tetradecenoate (n-C14:1) → AMP + Phosphatidylglycerol (ditetradec-7-enoyl, n-C14:1) + Diphosphate  (cytosol)
   Genes: WP_014151718.1 or WP_014628183.1

10. 2-acyl-glycerophospho-glycerol acyltransferase (n-C16:1) (2AGPGAT161)
   2-Acyl-sn-glycero-3-phosphoglycerol (n-C16:1) + ATP + Hexadecenoate (n-C16:1) → AMP + Phosphatidylglycerol (dihexadec-9-enoyl, n-C16:1) + Diphosphate  (cytosol)
   Genes: WP_014151718.1 or WP_014628183.1

11. 2-acyl-glycerophospho-glycerol acyltransferase (n-C18:0) (2AGPGAT180)
   2-Acyl-sn-glycero-3-phosphoglycerol (n-C18:0) + ATP + Octadecanoate (n-C18:0) → AMP + Phosphatidylglycerol (dioctadecanoyl, n-C18:0) + Diphosphate  (cytosol)
   Genes: WP_014151718.1 or WP_014628183.1

12. 2-acyl-glycerophospho-glycerol acyltransferase (n-C18:1) (2AGPGAT181)
   2-Acyl-sn-glycero-3-phosphoglycerol (n-C18:1) + ATP + Octadecenoate (n-C18:1) → AMP + Phosphatidylglycerol (dioctadec-11-enoyl, n-C18:1) + Diphosphate  (cytosol)
   Genes: WP_014151718.1 or WP_014628183.1

13. Glycerophosphodiester phosphodiesterase (Glycerophosphoethanolamine) (GPDDA2), EC 3.1.4.46
   Sn-Glycero-3-phosphoethanolamine + H2O → Ethanolamine + Glycerol 3-phosphate + H+  (cytosol)
   Genes: WP_014140850.1 or WP_014141594.1 or WP_014143739.1 or WP_014146100.1

14. Glycerol-3-phosphate acyltransferase (C12:0) (G3PAT120), EC 2.3.1.15
   Dodecanoyl-ACP (n-C12:0ACP) + Glycerol 3-phosphate → 1-dodecanoyl-sn-glycerol 3-phosphate + Acyl carrier protein  (cytosol)

15. 1-tetradecanoyl-sn-glycerol 3-phosphate O-acyltransferase (n-C12:0) (AGPAT120), EC 2.3.1.51
   1-dodecanoyl-sn-glycerol 3-phosphate + Dodecanoyl-ACP (n-C12:0ACP) → Acyl carrier protein + 1,2-didodecanoyl-sn-glycerol 3-phosphate  (cytosol)
   Genes: WP_014144139.1

16. Glycerol-3-phosphate acyltransferase (C14:0) (G3PAT140), EC 2.3.1.15
   Glycerol 3-phosphate + Myristoyl-ACP (n-C14:0ACP) → 1-tetradecanoyl-sn-glycerol 3-phosphate + Acyl carrier protein  (cytosol)

17. 1-tetradecanoyl-sn-glycerol 3-phosphate O-acyltransferase (n-C14:0) (AGPAT140), EC 2.3.1.51
   1-tetradecanoyl-sn-glycerol 3-phosphate + Myristoyl-ACP (n-C14:0ACP) → Acyl carrier protein + 1,2-ditetradecanoyl-sn-glycerol 3-phosphate  (cytosol)
   Genes: WP_014144139.1

18. Glycerol-3-phosphate acyltransferase (C14:1) (G3PAT141), EC 2.3.1.15
   Glycerol 3-phosphate + Cis-tetradec-7-enoyl-[acyl-carrier protein] (n-C14:1) → 1-tetradec-7-enoyl-sn-glycerol 3-phosphate + Acyl carrier protein  (cytosol)

19. 1-tetradec-7-enoyl-sn-glycerol 3-phosphate O-acyltransferase (n-C14:1) (AGPAT141), EC 2.3.1.51
   1-tetradec-7-enoyl-sn-glycerol 3-phosphate + Cis-tetradec-7-enoyl-[acyl-carrier protein] (n-C14:1) → Acyl carrier protein + 1,2-ditetradec-7-enoyl-sn-glycerol 3-phosphate  (cytosol)
   Genes: WP_014144139.1

20. Glycerol-3-phosphate acyltransferase (C16:0) (G3PAT160), EC 2.3.1.15
   Glycerol 3-phosphate + Palmitoyl-ACP (n-C16:0ACP) → 1-hexadecanoyl-sn-glycerol 3-phosphate + Acyl carrier protein  (cytosol)

21. 1-hexadecanoyl-sn-glycerol 3-phosphate O-acyltransferase (n-C16:0) (AGPAT160), EC 2.3.1.51
   1-hexadecanoyl-sn-glycerol 3-phosphate + Palmitoyl-ACP (n-C16:0ACP) → Acyl carrier protein + 1,2-dihexadecanoyl-sn-glycerol 3-phosphate  (cytosol)
   Genes: WP_014141108.1 or WP_014141727.1 or WP_014144139.1 or WP_014146446.1

22. CDP-diacylglycerol synthetase (n-C16:0) (DASYN160), EC 2.7.7.41
   CTP + H+ + 1,2-dihexadecanoyl-sn-glycerol 3-phosphate → CDP-1,2-dihexadecanoylglycerol + Diphosphate  (cytosol)
   Genes: WP_014145165.1

23. CDPPT160
   CDP-1,2-dihexadecanoylglycerol + Myo-Inositol → CMP + H+ + Phosphatidyl 1D myo inositol  (cytosol)
   Genes: WP_014145998.1

24. Phosphatidylglycerol synthase (n-C16:0) (PGSA160), EC 2.7.8.5
   CDP-1,2-dihexadecanoylglycerol + Glycerol 3-phosphate → CMP + H+ + Phosphatidylglycerophosphate (dihexadecanoyl, n-C16:0)  (cytosol)
   Genes: WP_014141492.1 or WP_014145236.1

25. Phosphatidate phosphatase (n-C16:0) (PAPA160), EC 3.1.3.4
   H2O + 1,2-dihexadecanoyl-sn-glycerol 3-phosphate → 1,2-Diacyl-sn-glycerol (dihexadecanoyl, n-C16:0) + Phosphate  (cytosol)
   Genes: WP_014144168.1

26. Diacylglycerol kinase (n-C16:0) (DAGK160), EC 2.7.1.107
   1,2-Diacyl-sn-glycerol (dihexadecanoyl, n-C16:0) + ATP → ADP + H+ + 1,2-dihexadecanoyl-sn-glycerol 3-phosphate  (cytosol)
   Genes: WP_014144811.1 or WP_014145023.1

27. Glycerol-3-phosphate acyltransferase (C16:1) (G3PAT161), EC 2.3.1.15
   Glycerol 3-phosphate + Cis-hexadec-9-enoyl-[acyl-carrier protein] (n-C16:1) → 1-hexadec-9-enoyl-sn-glycerol 3-phosphate + Acyl carrier protein  (cytosol)

28. 1-hexadec-7-enoyl-sn-glycerol 3-phosphate O-acyltransferase (n-C16:1) (AGPAT161), EC 2.3.1.51
   1-hexadec-9-enoyl-sn-glycerol 3-phosphate + Cis-hexadec-9-enoyl-[acyl-carrier protein] (n-C16:1) → Acyl carrier protein + 1,2-dihexadec-9-enoyl-sn-glycerol 3-phosphate  (cytosol)
   Genes: WP_014141727.1 or WP_014144139.1

29. Glycerol-3-phosphate acyltransferase (C18:0) (G3PAT180), EC 2.3.1.15
   Glycerol 3-phosphate + Octadecanoyl-ACP (n-C18:0ACP) → 1-octadecanoyl-sn-glycerol 3-phosphate + Acyl carrier protein  (cytosol)

30. 1-octadecanoyl-sn-glycerol 3-phosphate O-acyltransferase (n-C18:0) (AGPAT180), EC 2.3.1.51
   1-octadecanoyl-sn-glycerol 3-phosphate + Octadecanoyl-ACP (n-C18:0ACP) → Acyl carrier protein + 1,2-dioctadecanoyl-sn-glycerol 3-phosphate  (cytosol)
   Genes: WP_014141727.1 or WP_014144139.1

31. Glycerol-3-phosphate acyltransferase (C18:1) (G3PAT181), EC 2.3.1.15
   Glycerol 3-phosphate + Cis-octadec-11-enoyl-[acyl-carrier protein] (n-C18:1) → 1-octadec-11-enoyl-sn-glycerol 3-phosphate + Acyl carrier protein  (cytosol)

32. 1-octadec-7-enoyl-sn-glycerol 3-phosphate O-acyltransferase (n-C18:1) (AGPAT181), EC 2.3.1.51
   1-octadec-11-enoyl-sn-glycerol 3-phosphate + Cis-octadec-11-enoyl-[acyl-carrier protein] (n-C18:1) → Acyl carrier protein + 1,2-dioctadec-11-enoyl-sn-glycerol 3-phosphate  (cytosol)
   Genes: WP_014141727.1 or WP_014144139.1

33. Glycerol-3-phosphate dehydrogenase (NAD) (G3PD1), EC 1.1.1.94
   Glycerol 3-phosphate + NAD+ ⇌ Dihydroxyacetone phosphate + H+ + NADH  (cytosol)
   Genes: WP_014144123.1 or WP_014144387.1 or WP_014145105.1

34. Glycerophosphodiester phosphodiesterase (Glycerophosphoinositol) (GPDDA5), EC 3.1.4.44
   Sn-Glycero-3-phospho-1-inositol + H2O → Glycerol 3-phosphate + H+ + Myo-Inositol  (cytosol)
   Genes: WP_014140850.1 or WP_014141594.1

35. Lysophospholipase L2 (2-acylglycerophosphoglycerol, n-C16:0) (LPLIPAL2G160)
   2-Acyl-sn-glycero-3-phosphoglycerol (n-C16:0) + H2O → Glycerophosphoglycerol + H+ + Hexadecanoate (n-C16:0)  (cytosol)

36. Glycerophosphodiester phosphodiesterase (Glycerophosphoglycerol) (GPDDA4), EC 3.1.4.46
   Glycerophosphoglycerol + H2O → Glycerol + Glycerol 3-phosphate + H+  (cytosol)
   Genes: WP_014140850.1 or WP_014141594.1

37. 2-acyl-glycerophospho-ethanolamine acyltransferase (n-C16:0) (2AGPEAT160), EC 2.3.1.40
   2-Acyl-sn-glycero-3-phosphoethanolamine (n-C16:0) + ATP + Hexadecanoate (n-C16:0) → AMP + Phosphatidylethanolamine (dihexadecanoyl, n-C16:0) + Diphosphate  (cytosol)
   Genes: WP_014151718.1 or WP_014628183.1

38. 2-acyl-glycerophospho-glycerol acyltransferase (n-C16:0) (2AGPGAT160)
   2-Acyl-sn-glycero-3-phosphoglycerol (n-C16:0) + ATP + Hexadecanoate (n-C16:0) → AMP + Phosphatidylglycerol (dihexadecanoyl, n-C16:0) + Diphosphate  (cytosol)
   Genes: WP_014151718.1 or WP_014628183.1

39. Phosphatidate phosphatase (periplasmic, n-C16:0) (PAPA160pp), EC 3.1.3.4
   H2O + 1,2-dihexadecanoyl-sn-glycerol 3-phosphate → 1,2-Diacyl-sn-glycerol (dihexadecanoyl, n-C16:0) + Phosphate  (periplasm)

40. Phosphatidylglycerol phosphate phosphatase (periplasm, n-C16:0) (PGPP160pp), EC 3.1.3.27
   H2O + Phosphatidylglycerophosphate (dihexadecanoyl, n-C16:0) → Phosphatidylglycerol (dihexadecanoyl, n-C16:0) + Phosphate  (periplasm)

41. Phospholipase A1 (phosphatidylglycerol, n-C16:0) (periplasm) (PLIPA1G160pp)
   H2O + Phosphatidylglycerol (dihexadecanoyl, n-C16:0) → 2-Acyl-sn-glycero-3-phosphoglycerol (n-C16:0) + H+ + Hexadecanoate (n-C16:0)  (periplasm)

42. Phospholipase A1 (phosphatidylethanolamine, n-C12:0) (periplasm) (PLIPA1E120pp)
   H2O + Phosphatidylethanolamine (didodecanoyl, n-C12:0) → 2-Acyl-sn-glycero-3-phosphoethanolamine (n-C12:0) + Dodecanoate (n-C12:0) + H+  (periplasm)

43. Phospholipase A1 (phosphatidylethanolamine, n-C14:0) (periplasm) (PLIPA1E140pp)
   H2O + Phosphatidylethanolamine (ditetradecanoyl, n-C14:0) → 2-Acyl-sn-glycero-3-phosphoethanolamine (n-C14:0) + H+ + Tetradecanoate (n-C14:0)  (periplasm)

44. Phospholipase A1 (phosphatidylethanolamine, n-C14:1) (periplasm) (PLIPA1E141pp)
   H2O + Phosphatidylethanolamine (ditetradec-7-enoyl, n-C14:1) → 2-Acyl-sn-glycero-3-phosphoethanolamine (n-C14:1) + H+ + Tetradecenoate (n-C14:1)  (periplasm)

45. Phospholipase A1 (phosphatidylethanolamine, n-C16:0) (periplasm) (PLIPA1E160pp), EC 3.1.1.32
   H2O + Phosphatidylethanolamine (dihexadecanoyl, n-C16:0) → 2-Acyl-sn-glycero-3-phosphoethanolamine (n-C16:0) + H+ + Hexadecanoate (n-C16:0)  (periplasm)

46. Phospholipase A1 (phosphatidylethanolamine, n-C16:1) (periplasm) (PLIPA1E161pp)
   H2O + Phosphatidylethanolamine (dihexadec-9enoyl, n-C16:1) → 2-Acyl-sn-glycero-3-phosphoethanolamine (n-C16:1) + H+ + Hexadecenoate (n-C16:1)  (periplasm)

47. Phospholipase A1 (phosphatidylethanolamine, n-C18:0) (periplasm) (PLIPA1E180pp), EC 3.1.1.32
   H2O + Phosphatidylethanolamine (dioctadecanoyl, n-C18:0) → 2-Acyl-sn-glycero-3-phosphoethanolamine (n-C18:0) + H+ + Octadecanoate (n-C18:0)  (periplasm)

48. Phospholipase A1 (phosphatidylethanolamine, n-C18:1) (periplasm) (PLIPA1E181pp)
   H2O + Phosphatidylethanolamine (dioctadec-11-enoyl, n-C18:1) → 2-Acyl-sn-glycero-3-phosphoethanolamine (n-C18:1) + H+ + Octadecenoate (n-C18:1)  (periplasm)

49. Phospholipase A1 (phosphatidylglycerol, n-C12:0) (periplasm) (PLIPA1G120pp)
   H2O + Phosphatidylglycerol (didodecanoyl, n-C12:0) → 2-Acyl-sn-glycero-3-phosphoglycerol (n-C12:0) + Dodecanoate (n-C12:0) + H+  (periplasm)

50. Phospholipase A1 (phosphatidylglycerol, n-C14:0) (periplasm) (PLIPA1G140pp)
   H2O + Phosphatidylglycerol (ditetradecanoyl, n-C14:0) → 2-Acyl-sn-glycero-3-phosphoglycerol (n-C14:0) + H+ + Tetradecanoate (n-C14:0)  (periplasm)

51. Phospholipase A1 (phosphatidylglycerol, n-C14:1) (periplasm) (PLIPA1G141pp)
   H2O + Phosphatidylglycerol (ditetradec-7-enoyl, n-C14:1) → 2-Acyl-sn-glycero-3-phosphoglycerol (n-C14:1) + H+ + Tetradecenoate (n-C14:1)  (periplasm)

52. Phospholipase A1 (phosphatidylglycerol, n-C16:1) (periplasm) (PLIPA1G161pp)
   H2O + Phosphatidylglycerol (dihexadec-9-enoyl, n-C16:1) → 2-Acyl-sn-glycero-3-phosphoglycerol (n-C16:1) + H+ + Hexadecenoate (n-C16:1)  (periplasm)

53. Phospholipase A1 (phosphatidylglycerol, n-C18:0) (periplasm) (PLIPA1G180pp)
   H2O + Phosphatidylglycerol (dioctadecanoyl, n-C18:0) → 2-Acyl-sn-glycero-3-phosphoglycerol (n-C18:0) + H+ + Octadecanoate (n-C18:0)  (periplasm)

54. Phospholipase A1 (phosphatidylglycerol, n-C18:1) (periplasm) (PLIPA1G181pp)
   H2O + Phosphatidylglycerol (dioctadec-11-enoyl, n-C18:1) → 2-Acyl-sn-glycero-3-phosphoglycerol (n-C18:1) + H+ + Octadecenoate (n-C18:1)  (periplasm)

55. Phospholipase A2 (phosphatidate, n-C12:0) (periplasm) (PLIPA2A120pp), EC 3.1.1.4
   H2O + 1,2-didodecanoyl-sn-glycerol 3-phosphate → 1-dodecanoyl-sn-glycerol 3-phosphate + Dodecanoate (n-C12:0) + H+  (periplasm)

56. Lysophospholipase L1 (2-acylglycerophosphotidate, n-C12:0) (periplasm) (LPLIPAL1A120pp), EC 3.1.1.5
   1-dodecanoyl-sn-glycerol 3-phosphate + H2O → Dodecanoate (n-C12:0) + Glycerol 3-phosphate + H+  (periplasm)

57. Phospholipase A2 (phosphatidate, n-C14:0) (periplasm) (PLIPA2A140pp), EC 3.1.1.4
   H2O + 1,2-ditetradecanoyl-sn-glycerol 3-phosphate → 1-tetradecanoyl-sn-glycerol 3-phosphate + H+ + Tetradecanoate (n-C14:0)  (periplasm)

58. Lysophospholipase L1 (2-acylglycerophosphotidate, n-C14:0) (periplasm) (LPLIPAL1A140pp), EC 3.1.1.5
   1-tetradecanoyl-sn-glycerol 3-phosphate + H2O → Glycerol 3-phosphate + H+ + Tetradecanoate (n-C14:0)  (periplasm)

59. Phospholipase A2 (phosphatidate, n-C14:1) (periplasm) (PLIPA2A141pp), EC 3.1.1.4
   H2O + 1,2-ditetradec-7-enoyl-sn-glycerol 3-phosphate → 1-tetradec-7-enoyl-sn-glycerol 3-phosphate + H+ + Tetradecenoate (n-C14:1)  (periplasm)

60. Lysophospholipase L1 (2-acylglycerophosphotidate, n-C14:1) (periplasm) (LPLIPAL1A141pp), EC 3.1.1.5
   1-tetradec-7-enoyl-sn-glycerol 3-phosphate + H2O → Glycerol 3-phosphate + H+ + Tetradecenoate (n-C14:1)  (periplasm)

61. Phospholipase A2 (phosphatidate, n-C16:1) (periplasm) (PLIPA2A161pp)
   H2O + 1,2-dihexadec-9-enoyl-sn-glycerol 3-phosphate → 1-hexadec-9-enoyl-sn-glycerol 3-phosphate + H+ + Hexadecenoate (n-C16:1)  (periplasm)

62. Lysophospholipase L1 (2-acylglycerophosphotidate, n-C16:1) (periplasm) (LPLIPAL1A161pp)
   1-hexadec-9-enoyl-sn-glycerol 3-phosphate + H2O → Glycerol 3-phosphate + H+ + Hexadecenoate (n-C16:1)  (periplasm)

63. Phospholipase A2 (phosphatidate, n-C18:0) (periplasm) (PLIPA2A180pp), EC 3.1.1.4
   H2O + 1,2-dioctadecanoyl-sn-glycerol 3-phosphate → 1-octadecanoyl-sn-glycerol 3-phosphate + H+ + Octadecanoate (n-C18:0)  (periplasm)

64. Lysophospholipase L1 (2-acylglycerophosphotidate, n-C18:0) (periplasm) (LPLIPAL1A180pp), EC 3.1.1.5
   1-octadecanoyl-sn-glycerol 3-phosphate + H2O → Glycerol 3-phosphate + H+ + Octadecanoate (n-C18:0)  (periplasm)

65. Phospholipase A2 (phosphatidate, n-C18:1) (periplasm) (PLIPA2A181pp)
   H2O + 1,2-dioctadec-11-enoyl-sn-glycerol 3-phosphate → 1-octadec-11-enoyl-sn-glycerol 3-phosphate + H+ + Octadecenoate (n-C18:1)  (periplasm)

66. Lysophospholipase L1 (2-acylglycerophosphotidate, n-C18:1) (periplasm) (LPLIPAL1A181pp)
   1-octadec-11-enoyl-sn-glycerol 3-phosphate + H2O → Glycerol 3-phosphate + H+ + Octadecenoate (n-C18:1)  (periplasm)

67. Sulfite reductase (SO3R)
   5 H+ + 3 NADH + Sulfite → 3 H2O + Hydrogen sulfide + 3 NAD+  (cytosol)